sitosterol degradation to androstenedione in Cladosiphon okamuranus
Subsystem of cokagem C.okamuranus carotenoid curated, a genome-scale metabolic model of Cladosiphon okamuranus. It holds 3 reactions and 25 genes.

- 3,22-dioxochol-4-en-24-oyl-CoA + CoA => 3-oxo-4-pregnene-20-carboxyl-CoA + acetyl-CoA in the cytosol. 3-oxoacyl CoA thiolase, encoded by (g17267.t1) or (g14099.t1) or (g13201.t1) or (g7984.t1).
- sitosterol + NAD+ <=> H+ + 3-oxo-24-ethyl-cholest-5-ene + NADH in the cytosol. 3-beta-hydroxy-delta5-steroid dehydrogenase, encoded by (g15646.t1) or (g9254.t1) or (g12240.t1) or (g8237.t1) or (g17467.t1) or (g3575.t1) or (g14460.t1) or (g11041.t1) or (g4809.t1) or (g9089.t1) or (g14530.t1) or (g5433.t1) or (g7951.t1) or (g4645.t1) or (g5058.t1) or (g16000.t1) or (g16261.t1) or (g11845.t1) or (g9388.t1) or (g6427.t1).
- 3-oxo-24-ethyl-cholest-5-ene => 3-oxo-24-ethyl-cholest-4-ene in the cytosol. 3-oxo-24-ethyl-cholest-5-ene isomerase, encoded by g8228.t1.